superpathway of rosmarinic acid biosynthesis

Organism: Solanum pennellii
Source: SpennelliiCyc enzyme list, placed on PMN pathways by enzyme name (computationally predicted pathway/genome database)

Reactions in order:
[rosmarinic acid biosynthesis II]
1. 5,6,7,8-tetrahydrobiopterin + L-tyrosine + dioxygen => L-dopa + 4a-hydroxy-L-erythro-5,6,7,8-tetrahydrobiopterin (EC 1.14.16.2; TYROSINE-3-MONOOXYGENASE-RXN)
   no enzyme is linked to this step in the database
2. L-dopa + 2-oxoglutarate <=> 3-(3,4-dihydroxyphenyl)pyruvate + L-glutamate (EC 2.6.1.49; 2.6.1.49-RXN)
   no enzyme is linked to this step in the database
3. 3-(3,4-dihydroxyphenyl)pyruvate + NAD(P)H + H+ => (R)-3-(3,4-dihydroxyphenyl)lactate + NAD(P)+ (EC 1.1.1.237; RXN-7632)
   enzyme: hydroxyphenyllactate dehydrogenase, encoded by Sopen12g022490, Sopen12g022500, Sopen03g008030, Sopen03g039480, Sopen03g039490, Sopen03g039500, Sopen11g016170
4. (R)-3-(3,4-dihydroxyphenyl)lactate + (E)-caffeoyl-CoA => rosmarinate + coenzyme A (EC 2.3.1.140; RXN-7633)
   no enzyme is linked to this step in the database
[rosmarinic acid biosynthesis I]
5. L-phenylalanine => trans-cinnamate + ammonium (EC 4.3.1.25, 4.3.1.24; PHENYLALANINE-AMMONIA-LYASE-RXN)
   enzyme: phenylalanine ammonia-lyase, encoded by Sopen09g002720, Sopen09g002730, Sopen09g002740, Sopen09g002750, Sopen03g007350, Sopen03g007390, Sopen03g021000, Sopen03g021010, Sopen10g005710, Sopen10g035560, Sopen05g034580
6. H+ + trans-cinnamate + dioxygen + NADPH => H2O + NADP+ + 4-coumarate (EC 1.14.13.11; TRANS-CINNAMATE-4-MONOOXYGENASE-RXN)
   enzyme: cinnamate 4-hydroxylase, encoded by Sopen06g033940, Sopen06g033950, Sopen05g027840
7. 4-coumarate + coenzyme A + ATP => (E)-4-coumaroyl-CoA + AMP + diphosphate (EC 6.2.1.12; 4-COUMARATE--COA-LIGASE-RXN)
   enzyme: 4-coumarate--CoA ligase, encoded by Sopen12g021460, Sopen07g004250, Sopen07g017480, Sopen02g025980, Sopen02g025990, Sopen02g026000, Sopen03g005740, Sopen03g027780, Sopen03g036780, Sopen05g027680, Sopen06g025930
8. (R+)-3-(4-hydroxyphenyl)lactate + (E)-4-coumaroyl-CoA => 4-coumaroyl-4'-hydroxyphenyllactate + coenzyme A (EC 2.3.1.-; RXN-7626)
   no enzyme is linked to this step in the database
9. 4-coumaroyl-4'-hydroxyphenyllactate + a reduced [NADPH-hemoprotein reductase] + dioxygen => 4-coumaroyl-3',4'-dihydroxyphenyllactate + an oxidized [NADPH-hemoprotein reductase] + H2O (EC 1.14.14.-; RXN-7630)
   no enzyme is linked to this step in the database
10. 4-coumaroyl-3',4'-dihydroxyphenyllactate + a reduced [NADPH-hemoprotein reductase] + dioxygen => rosmarinate + an oxidized [NADPH-hemoprotein reductase] + H2O (EC 1.14.14.-; RXN-7631)
   no enzyme is linked to this step in the database
11. 4-coumaroyl-4'-hydroxyphenyllactate + a reduced [NADPH-hemoprotein reductase] + dioxygen => caffeoyl-4'-hydroxyphenyllactate + an oxidized [NADPH-hemoprotein reductase] + H2O (EC 1.14.14.-; RXN-7628)
   no enzyme is linked to this step in the database
   follows step 8
12. caffeoyl-4'-hydroxyphenyllactate + a reduced [NADPH-hemoprotein reductase] + dioxygen => rosmarinate + an oxidized [NADPH-hemoprotein reductase] + H2O (EC 1.14.14.-; RXN-7629)
   no enzyme is linked to this step in the database
13. L-tyrosine + 2-oxoglutarate <=> 3-(4-hydroxyphenyl)pyruvate + L-glutamate (EC 2.6.1.1, 2.6.1.57, 2.6.1.5, 2.6.1.27; TYROSINE-AMINOTRANSFERASE-RXN)
   enzyme: tyrosine aminotransferase, encoded by Sopen12g030030, Sopen07g027680, Sopen12g032100, Sopen07g027690, Sopen03g003060, Sopen03g039330, Sopen10g003010, Sopen10g004060, Sopen05g024410
14. 3-(4-hydroxyphenyl)pyruvate + NAD(P)H + H+ => (R+)-3-(4-hydroxyphenyl)lactate + NAD(P)+ (EC 1.1.1.237; 1.1.1.222-RXN)
   enzyme: (R+)-3-(4-hydroxyphenyl)lactate:NADP+ oxidoreductase, encoded by Sopen12g022490, Sopen12g022500, Sopen03g008030, Sopen03g039480, Sopen03g039490, Sopen03g039500, Sopen11g016170

Genes (41): Sopen12g022490, Sopen12g022500, Sopen03g008030, Sopen03g039480, Sopen03g039490, Sopen03g039500, Sopen11g016170, Sopen09g002720, Sopen09g002730, Sopen09g002740, Sopen09g002750, Sopen03g007350, Sopen03g007390, Sopen03g021000, Sopen03g021010, Sopen10g005710, Sopen10g035560, Sopen05g034580, Sopen06g033940, Sopen06g033950, Sopen05g027840, Sopen12g021460, Sopen07g004250, Sopen07g017480, Sopen02g025980, Sopen02g025990, Sopen02g026000, Sopen03g005740, Sopen03g027780, Sopen03g036780, Sopen05g027680, Sopen06g025930, Sopen12g030030, Sopen07g027680, Sopen12g032100, Sopen07g027690, Sopen03g003060, Sopen03g039330, Sopen10g003010, Sopen10g004060, Sopen05g024410

Identifier: PWY-5071
Pathway class: Cinnamate Biosynthesis
Sub-pathways: rosmarinic acid biosynthesis II; rosmarinic acid biosynthesis I
Linked pathways: L-tyrosine -> L-tyrosine biosynthesis II
Expected taxonomic range: Tracheophyta
Expected taxonomic range: Tracheophyta
References: PMID 12482446, 12721853, 11943155, 5484678, 15284489, 16133208, 7948897

Summary (from the reference record of this pathway):
General background: This superpathway illustrates the metabolic steps of the rosmarinic acid biosynthesis. Rosmarinic acid (RA) is an ester of caffeic acid and 3,4-dihydrophenyllactic acid and is widely spread in species of the Lamiaceae and Boraginaceae [PMID 12482446] but also occurs in lower plants such as ferns and hornworts [PMID 12721853]. Beside rosmarinic acid its 3'-O-β-glucoside (rosmarinic acid 3'-O-β-glucoside) has been identified in the hornwort Anthoceros agrestis [PMID 16133208] accumulating up to 1% of the cell dry weight. Other rosmarinic acid derivatives of biological importance are lithospermic acid, a conjugate of rosmarinic acid and caffeic acid, and lithospermic acid B a dimer of rosmarinic acid [PMID 12482446]. The biosynthesis of rosmarinic acid has been extensively studied for two reasons. Rosmarinic acid has been shown to be a useful compound with regard to medicine virtue and as food additive. In addition, RA is considered as a preformed, constitutively accumulated compound involved in the defense against microbes. The other reason was the challenge to unravel the interesting biosynthesis consisting of two parallel biosynthetic pathways that have to be regulated in a coordinated manner [PMID 11943155]. About the pathway: RA biosynthesis has been first investigated in Mentha arvense and Mentha piperita [PMID 5484678] confirming the involvement of two parallel pathways for the making of rosmarinic acid. The metabolic origin for the formation of the two crucial compounds coumaroyl-CoA and 4-hydroxyphenyllactate was identified as L-phenylalanine and L-tyrosine, respectively. The most experimental support for the RA biosynthesis has been obtained from species of the Lamiaceae family (Coleus blumei, Anchusa officinalis) elucidating the detailed enzymatic steps resulting in the formation of RA (rosmarinic acid biosynthesis I) [PMID 12482446]. Coumaroyl-CoA is one of the essential components being used for the assembly of rosmarinic acid. It is derived from L-phenylalanine in three well characterized enzymatic steps in plants catalyzed by L-phenylalanine-ammonia-lyase (PAL), cinnamic acid 4-hydroxylase (C4H) and 4-coumaric acid-CoA ligase (4CL) (compare phenylpropanoid biosynthesis, initial reactions). The other metabolic branch contributing to the biosynthesis of RA originates from L-tyrosine resulting in the formation of 4-hydroxyphenyllactate (4HPL). The two moieties of the parallel pathways are connected by rosmarinic acid synthase (RAS) catalyzing a transesterification reaction. The RAS accepted caffeoyl-CoA and 3,4-dihydroxyphenyllactic acid (DHPL) resulting in the formation of rosmarinic acid. It should be noted that only the R(+)-stereoisomer of 3,4-dihydroxyphenyllactic acid is accepted by the RAS. On the other side 4-coumaroyl-CoA and either DHPL or its monohydroxylated isomer, 4-hydroxyphenyllactic acid (pHPL) was converted to their corresponding coumaroyl-hydroxyphenyllactates. The enzymatic capability of RAS and the precedent enzyme hydroxypuruvate reductase [PMID 15284489] to accept different substrates (mono- or dihydroxylated forms of phenyllactates/phenylacetates) prompted the proposition for a potential second biosynthetic route for RA (rosmarinic acid biosynthesis II). The enzyme catalyzing the entry step into this potential pathway is tyrosine hydroxylase (EC 1.14.16.2) and has been purified from Portulaca grandiflora. The formation of L-3,4-dihydroxyphenylalanine (DOPA) can also be accomplished by the action of polyphenol oxidases (EC 1.10.3.1) (e.g. [PMID 7948897]). It is not known precisely at what stage or order in the rosmarinic acid biosynthesis the two hydroxygroups in the 3- and 3'-position of the phenolic rings of 4-coumaroyl-4'-hydroxyphenyllactate are introduced. These two last steps are catalyzed by two separate cytochrome P450 dependent monooxygenases introducing hydroxyl groups to the 3- and 3'-position of 4-coumaroyl-4'-hydroxyphenyllactate [PMID 11943155]. Whereas the 3-hydroxylation of this hydroxycinnamic acid ester has been established the 3'-hydroxylation has yet to be fully characterized.
